EMBL GEMs Draconibacterium orientale FH5: genome-scale metabolic model of Draconibacterium orientale FH5
Built automatically with CarveMe from the RefSeq genome (Machado et al. 2018, PMID 30192979).

The model has 1546 reactions, 1129 metabolites and 716 genes. Metabolites by compartment: cytosol 798, periplasm 175, extracellular space 156.
The model file names no subsystems; reactions are grouped by the subsystem or pathway that their identifiers have in BiGG, VMH, KEGG or MetaCyc, so a group may be only a fragment of its pathway.

Subsystems (reactions, genes):
- Exchange and demand reactions: 156, 0
- Cell Envelope Biosynthesis: 119, 39
- Cofactor and Prosthetic Group Biosynthesis: 115, 99
- Glycerophospholipid metabolism: 110, 12
- Transport, Inner Membrane: 96, 30
- Nucleotide Salvage Pathway: 92, 50
- Alternate Carbon Metabolism: 89, 80
- Transport, Outer Membrane Porin: 72, 4
- Transport: 61, 46
- Lipopolysaccharide Biosynthesis / Recycling: 58, 26
- Transport, extracellular: 31, 22
- Murein Recycling: 27, 18
- Arginine and proline metabolism: 27, 22
- Inorganic Ion Transport and Metabolism: 23, 17
- Tyrosine, Tryptophan, and Phenylalanine Metabolism: 22, 20
- Purine and Pyrimidine Biosynthesis: 21, 23
- Glycolysis / Gluconeogenesis: 19, 25
- Membrane Lipid Metabolism: 18, 11
- Lysine metabolism: 16, 6
- Methionine Metabolism: 16, 13
- Valine, leucine, and isoleucine metabolism: 15, 17
- Folate Metabolism: 15, 10
- Histidine metabolism: 14, 12
- Murein Biosynthesis: 13, 5
- Reactions with no subsystem: 13, 11
- Cysteine Metabolism: 12, 18
- Threonine and Lysine Metabolism: 12, 12
- Pentose phosphate pathway: 12, 12
- Transport, Outer Membrane: 11, 6
- Glycine and Serine Metabolism: 10, 12
- Nitrogen metabolism: 8, 5
- Alanine and Aspartate Metabolism: 8, 10
- Citric Acid Cycle: 7, 10
- 4 hydroxyphenylacetate catabolism: 6, 2
- Pyruvate metabolism: 6, 9
- Amino Acid Metabolism: 6, 6
- Carbohydrates and related molecules: 6, 6
- Energy Metabolism: 6, 8
- Xylan Metabolism: 6, 4
- Glutamate metabolism: 6, 7
- NAD Metabolism: 6, 4
- Vitamins and Cofactor Biosynthesis: 5, 4
- Butanoate metabolism: 5, 2
- Methylglyoxal Metabolism: 5, 6
- Oxidative Phosphorylation: 5, 9
- Amino acids and related molecules: 5, 3
- Anaplerotic Reactions: 5, 5
- Nucleotides and nucleic acids: 4, 3
- TCA cycle: 4, 7
- Central Metabolism: 4, 6
- Aromatic Acid Breakdown: 3, 2
- Lipids: 3, 3
- Fatty Acid Degradation: 3, 3
- Nucleotide Metabolism: 3, 3
- Starch metabolism: 3, 2
- Starch and sucrose metabolism: 3, 5
- Pyrimidine metabolism: 3, 3
- Polyprenyl Metabolism: 3, 1
- Fatty acid activation: 3, 3
- Galactose metabolism: 3, 2
- Glycine, serine, alanine, and threonine metabolism: 3, 3
- Glyoxylate and dicarboxylate metabolism: 3, 1
- Fatty acid synthesis: 3, 2
- Fructose and mannose metabolism: 3, 2
- Mannan Metabolism: 3, 1
- PHAs Metabolism: 2, 0
- Nucleotides: 2, 3
- Purine metabolism: 2, 2
- Folate biosynthesis: 2, 2
- Riboflavin metabolism: 2, 2
- Fatty Acid Metabolism: 2, 0
- Phosphate and sulfur: 2, 2
- Respiratory chain: 2, 3
- Glycine, serine and threonine metabolism: 2, 2
- Glucan Metabolism: 2, 3
- Putative Transporters: 2, 1
- Nitrite metabolism: 2, 2
- Laminarine Metabolism: 2, 3
- Biomass and maintenance functions: 2, 3
- Gluconeogenesis: 2, 2
- Respiration: 2, 2
- Aromatic Compound degradation: 2, 1
- Ubiquinone and other terpenoid-quinone biosynthesis: 1, 1
- Aromatic Compounds Degradation, B Ketoadipate pathway: 1, 2
- Benzoate degradation: 1, 1
- Pentose and glucuronate interconversions: 1, 1
- Aminosugars metabolism: 1, 0
- Carbohydrate Metabolism: 1, 0
- Propanoate metabolism: 1, 2
- Pyruvate Met: 1, 1
- IMP Biosynthesis: 1, 1
- Stickland Reaction: 1, 1
- Glycerolipid metabolism: 1, 2
- Phenylalanine, tyrosine and tryptophan biosynthesis: 1, 2
- Sulfur metabolism: 1, 1
- Alternate Carbon and Nitrogen source, Amines and Polyamines Metabolism: 1, 1
- Other Amino Acid Metabolism: 1, 1
- UTP/CTP de novo Synthesis: 1, 0
- Pyrimidine catabolism: 1, 1
- Membrane bioenergetics: 1, 1
- One carbon pool by folate: 1, 1
- Glyoxylate Metabolism: 1, 1
- Glycogen Metabolism: 1, 1
- Calvin cycle/Pentose phosphate pathway: 1, 1
- Glutathione metabolism: 1, 2
- Tyrosine metabolism: 1, 1
- Fatty acid elongation: 1, 2
- Anaplerotic Pathway: 1, 0
- Inositol phosphate metabolism: 1, 1
- Other: 1, 0
- Nitrate Reduction Pathway: 1, 0
- Vitamin B6 metabolism: 1, 1
- Pyridoxine Metabolism: 1, 1
- Raffinose Metabolism: 1, 1
- Alternate Carbon source: 1, 1
- PEP-dependent transporter: 1, 0
- Secondary transporters: 1, 1
- SUCC transport: 1, 1
- Lipopolysaccharide biosynthesis: 1, 1
- Cofactor and Prosthetic Group Metabolism: 1, 5
- Aminosugar metabolism: 1, 1

Biomass reaction Biomass reaction: 0.000215957 10-Formyltetrahydrofolate + 0.497466 L-Alanine + 0.000215957 S-Adenosyl-L-methionine + 0.286451 L-Arginine + 0.233442 L-Asparagine + 0.233442 L-Aspartate + 52.4155 ATP + 0.00504062 Calcium + 0.00504062 Chloride + 0.000557809 Coenzyme A + 9.68419e-05 Co2+ + 0.129292 CTP + 0.000686609 Cu2+ + 0.0886878 L-Cysteine + 0.0253397 DATP + 0.0261638 DCTP + 0.0261638 DGTP + 0.0253397 DTTP + 0.000215957 Flavin adenine dinucleotide oxidized + 0.00650293 Fe2+ + 0.00756142 Fe3+ + 0.254849 L-Glutamine + 0.254849 L-Glutamate + 0.59329 Glycine + 0.208303 GTP + 47.0666 H2O + 0.0917461 L-Histidine + 0.281354 L-Isoleucine + 0.189029 Potassium + 0.436303 L-Leucine + 0.332324 L-Lysine + 0.148832 L-Methionine + 0.00840103 Magnesium + 0.000215957 5,10-Methylenetetrahydrofolate + 0.000669178 Mn2+ + 9.68419e-05 Menaquinol 8 + 0.00177318 Nicotinamide adenine dinucleotide + 0.000432883 Nicotinamide adenine dinucleotide phosphate + 0.179414 L-Phenylalanine + 0.214074 L-Proline + 0.000215957 Pyridoxal 5'-phosphate + 0.000215957 Riboflavin + 0.208977 L-Serine + 0.004201 Sulfate + 0.000215957 5,6,7,8-Tetrahydrofolate + 0.000215957 Thiamine diphosphate + 0.245675 L-Threonine + 0.0550478 L-Tryptophan + 0.133541 L-Tyrosine + 0.0968419 Undecaprenyl-diphospho-N-acetylmuramoyl-(N-acetylglucosamine)-L-ala-D-glu-meso-2,6-diaminopimeloyl-D-ala-D-ala + 0.139553 UTP + 0.409798 L-Valine + 0.000330231 Zinc => 52.2462 ADP + 52.2462 H+ + 52.242 Phosphate + 0.749462 Diphosphate